Exopolysaccharide biosynthesis - Pseudomonas mediterranea
KEGG pathway pmed00543
Organism: Pseudomonas mediterranea (Prokaryotes > Bacteria > other Gammaproteobacteria > Pseudomonas)
Derived from the reference map by orthology, which does not show that the pathway is active here.
Class: Metabolism > Glycan biosynthesis and metabolism

Genes:
E3Z27_23125: glycosyltransferase [K19290; EC 2.4.1.33]
E3Z27_23130: HlyD family efflux transporter periplasmic adaptor subunit [K19291; EC 2.4.1.33]
E3Z27_12030: MBOAT family protein [K19294]
E3Z27_23160: membrane-bound O-acyltransferase family protein [K19294]
E3Z27_12035: cell division protein FtsQ [K19295]
E3Z27_23165: alginate O-acetyltransferase [K19295]
E3Z27_23170: alginate O-acetyltransferase [K19296]
E3Z27_23150: alginate O-acetyltransferase [K19293]
pgaC (E3Z27_00725): poly-beta-1,6 N-acetyl-D-glucosamine synthase [K11936; EC 2.4.1.-]
pgaD (E3Z27_00730): poly-beta-1,6-N-acetyl-D-glucosamine biosynthesis protein PgaD [K11937]
cysE (E3Z27_04910): serine O-acetyltransferase [K00640; EC 2.3.1.30]
